External stimuli response > pathogen > defense mechanisms > pathogen polygalacturonase inhibitor (PGIP)
Cardamine hirsuta, MapMan bin assignment (PLAZA 5.0)

Identifier: 26.9.3.4
Parent bin: External stimuli response > pathogen > defense mechanisms

Genes assigned to this bin (6):
CARHR086720, CARHR206270, CARHR206280, CARHR206290, CARHR206300, CARHR206310
